One subsystem of EMBL GEMs Aquifex aeolicus VF5, a genome-scale metabolic model of Aquifex aeolicus VF5: 35 reactions and 24 genes.
The model file names no subsystems; reactions are grouped by the subsystem or pathway that their identifiers have in BiGG, VMH, KEGG or MetaCyc, so a group may be only a fragment of its pathway.

- H2O + 2-Hydroxyhepta-2-4-dienedioate -> 2,4-Dihydroxyhept-2-enedioate in the cytosol. 2hh24dd hydratase, encoded by NP_213376.1.
- 2,4-Dihydroxyhept-2-enedioate -> Pyruvate + Succinic semialdehyde in the cytosol. 2,4-dihydroxyhept-2-ene-1,7-dioic acid aldolase (EC 4.1.2.52), no gene assigned.
- D-Ribulose 5-phosphate <-> D-Arabinose 5-phosphate in the cytosol. Arabinose-5-phosphate isomerase (EC 5.3.1.13), encoded by NP_214065.1.
- ATP + Coenzyme A + Propionate (n-C3:0) -> ADP + Phosphate + Propanoyl-CoA in the cytosol. Acetate-CoA ligase (ADP-forming) (EC 6.2.1.13), no gene assigned.
- 2-Oxobutanoate + Coenzyme A + Ferredoxin (oxidized form 4:2) <-> CO2 + H+ + Propanoyl-CoA + Ferredoxin (reduced form 4:2) in the cytosol. Pyruvate synthase, no gene assigned.
- 3-Methyl-2-oxobutanoate + Coenzyme A + Ferredoxin (oxidized form 4:2) <-> CO2 + H+ + Isobutyryl-CoA + Ferredoxin (reduced form 4:2) in the cytosol. 3-methyl-2-oxobutanoate dehydrogenase (ferredoxin), no gene assigned.
- D Arabinose <-> D-Ribulose in the cytosol. L-fucose isomerase (EC 5.3.1.3), encoded by NP_213212.1.
- H2O + Cyclic diguanosine monophosphate -> H+ + 5-Phosphoguanylyl(3->5)guanosine in the cytosol. 3,5-cyclic-nucleotide phosphodiesterase, encoded by NP_213006.1 or NP_213151.1 or NP_213156.1 or NP_213217.1 or NP_213335.1 or NP_213784.1 or NP_214390.1.
- ATP + D-Fructose 1-phosphate -> ADP + D-Fructose 1,6-bisphosphate + H+ in the cytosol. Fructose-1-phosphate kinase (EC 2.7.1.56), no gene assigned.
- ATP + D-Galactose <-> ADP + Alpha-D-Galactose 1-phosphate + H+ in the cytosol. Galactokinase (EC 2.7.1.6), no gene assigned.
- ATP + Glycerol -> ADP + Glycerol 3-phosphate + H+ in the cytosol. Glycerol kinase (EC 2.7.1.30), encoded by NP_213306.1.
- Glycerol 3-phosphate + Nicotinamide adenine dinucleotide phosphate <-> Dihydroxyacetone phosphate + H+ + Nicotinamide adenine dinucleotide phosphate - reduced in the cytosol. Glycerol-3-phosphate dehydrogenase (NADP) (EC 1.1.1.94), encoded by NP_214120.1.
- Hydroxypyruvate <-> 2-Hydroxy-3-oxopropanoate in the cytosol. Hydroxypyruvate isomerase (EC 5.3.1.22), no gene assigned.
- 2-Hydroxy-3-oxopropanoate + H+ + Nicotinamide adenine dinucleotide - reduced <-> (R)-Glycerate + Nicotinamide adenine dinucleotide in the cytosol. Tartronate semialdehyde reductase (EC 1.1.1.60), encoded by NP_213014.1.
- H+ + Hydroxypyruvate + Nicotinamide adenine dinucleotide - reduced -> (R)-Glycerate + Nicotinamide adenine dinucleotide in the cytosol. Hydroxypyruvate reductase (NADH) (EC 1.1.1.81), encoded by NP_213499.1.
- 2-Methylcitrate -> Cis-2-Methylaconitate + H2O in the cytosol. 2-methylcitrate dehydratase (EC 4.2.1.79), no gene assigned.
- Cis-2-Methylaconitate + H2O <-> Methylisocitrate in the cytosol. 2-methylisocitrate dehydratase (EC 4.2.1.99), encoded by NP_214222.1.
- 2-Phosphoglycolate + H2O -> Glycolate + Phosphate in the cytosol. Phosphoglycolate phosphatase (EC 3.1.3.18), encoded by NP_213923.1.
- Glycolate + Menaquinone 8 -> Glyoxylate + Menaquinol 8 in the cytosol. Glycolate oxidase, encoded by NP_214123.1 and NP_214211.1.
- D-Mannose 1-phosphate <-> D-Mannose 6-phosphate in the cytosol. Phosphomannomutase (EC 5.4.2.8), encoded by NP_213351.1.
- D-Mannose 6-phosphate <-> D-Fructose 6-phosphate in the cytosol. Mannose-6-phosphate isomerase (EC 5.3.1.8), encoded by NP_213493.1.
- Alpha-D-Ribose 1-phosphate <-> Alpha-D-Ribose 5-phosphate in the cytosol. Phosphopentomutase (EC 5.4.2, 5.4.2.2, 5.4.2.7), encoded by NP_213351.1.
- 2-Deoxy-D-ribose 1-phosphate <-> 2-Deoxy-D-ribose 5-phosphate in the cytosol. Phosphopentomutase 2 (deoxyribose) (EC 5.4.2.7), no gene assigned.
- 2-Deoxy-D-ribose 5-phosphate -> Acetaldehyde + Glyceraldehyde 3-phosphate in the cytosol. Deoxyribose-phosphate aldolase (EC 4.1.2.4), encoded by NP_213100.1.
- Acetaldehyde + H2O + Nicotinamide adenine dinucleotide -> Acetate + 2 H+ + Nicotinamide adenine dinucleotide - reduced in the cytosol. Aldehyde dehydrogenase (acetaldehyde, NAD) (EC 1.2.1.5), encoded by NP_213133.1.
- UDPglucose <-> UDPgalactose in the cytosol. UDPglucose 4-epimerase (EC 5.1.3.2), encoded by NP_213727.1.
- Maltose + Maltotriose -> D-Glucose + Maltotetraose in the cytosol. Amylomaltase (maltotriose) (EC 2.4.1.25), encoded by NP_213497.1.
- Maltose + Maltotetraose -> D-Glucose + Maltopentaose in the cytosol. Amylomaltase (maltotetraose) (EC 2.4.1.25), encoded by NP_213497.1.
- Maltose + Maltopentaose -> D-Glucose + Maltohexaose in the cytosol. Amylomaltase (maltopentaose) (EC 2.4.1.25), encoded by NP_213497.1.
- Maltose + Maltohexaose -> D-Glucose + Maltoheptaose in the cytosol. Amylomaltase (maltohexaose) (EC 2.4.1.25), encoded by NP_213497.1.
- Maltoheptaose + Phosphate <-> D-Glucose 1-phosphate + Maltohexaose in the cytosol. Maltodextrin phosphorylase (maltoheptaose) (EC 2.4.1.1), no gene assigned.
- Maltopentaose + Phosphate <-> D-Glucose 1-phosphate + Maltotetraose in the cytosol. Maltodextrin phosphorylase (maltopentaose) (EC 2.4.1.1), no gene assigned.
- Maltohexaose + Phosphate <-> D-Glucose 1-phosphate + Maltopentaose in the cytosol. Maltodextrin phosphorylase (maltohexaose) (EC 2.4.1.1), no gene assigned.
- D-Glucose 1-phosphate <-> D-Glucose 6-phosphate in the cytosol. Phosphoglucomutase (EC 5.4.2.5), encoded by NP_213351.1.
- H2O + Maltotetraose -> D-Glucose + Maltotriose in the cytosol. Maltodextrin glucosidase (maltotetraose), no gene assigned.

Genes: NP_213376.1, NP_214065.1, NP_213133.1, NP_213497.1, NP_213212.1, NP_213006.1, NP_213151.1, NP_213156.1, NP_213217.1, NP_213335.1, NP_213784.1, NP_214390.1, NP_213100.1, NP_214120.1, NP_214123.1, NP_214211.1, NP_213306.1, NP_213499.1, NP_213493.1, NP_214222.1, NP_213923.1, NP_213351.1, NP_213014.1, NP_213727.1

Subsystem: Alternate Carbon Metabolism